MapMan bin: Cell wall organisation > lignin > monolignol biosynthesis > caffeoyl-CoA 3-O-methyltransferase (CCoA-OMT)
Species: Malus domestica
Database: MapMan bin assignment (PLAZA 5.0)
Identifier: 21.6.1.4
Parent bin: Cell wall organisation > lignin > monolignol biosynthesis

Genes assigned to this bin (7):
MD00G1088100 MD16G1119200 MD02G1073400 MD13G1117900 MD02G1073100 MD02G1230900 MD05G1083900
